A KEGG organism pathway
Organism: Thermococcus camini (Prokaryotes > Archaea > Methanobacteriota > Thermococcus)
Derived from the reference map by orthology, which does not show that the pathway is active here.

[Reactions]
Ubiquinone + NADH + H+ => Ubiquinol + NAD+. Ubiquinone + NADH + H+ + 4 H+ <=> Ubiquinol + NAD+ + 4 H+ (R11945, EC 7.1.1.2). Catalysed by NADH-quinone oxidoreductase subunit B: TIRI35C_0859; NADH-quinone oxidoreductase subunit C: TIRI35C_0858; NADH-quinone oxidoreductase subunit D: nuoD (TIRI35C_0857); NADH-quinone oxidoreductase subunit F: TIRI35C_0410; NADH-quinone oxidoreductase subunit H: TIRI35C_0860; NADH-quinone oxidoreductase subunit I: TIRI35C_0856; NADH-quinone oxidoreductase subunit M: TIRI35C_0861; NADH-quinone oxidoreductase subunit N: TIRI35C_0862.

[Other genes on the map]
atpA (TIRI35C_0077): V-type ATP synthase alpha chain [K02117; EC 7.1.2.2, 7.2.2.1]
atpB (TIRI35C_0078): V-type ATP synthase beta chain [K02118]
atpC (TIRI35C_0075): V-type ATP synthase subunit C [K02119]
atpD (TIRI35C_0079): V-type ATP synthase subunit D [K02120]
atpE (TIRI35C_0074): V-type proton ATPase subunit E [K02121]
atpF (TIRI35C_0076): V-type ATP synthase subunit F [K02122]
TIRI35C_0071: V-type ATP synthase subunit H [K02107]
atpI (TIRI35C_0072): V-type ATP synthase subunit I [K02123]
TIRI35C_0073: ATP synthase subunit K [K02124]
ppa (TIRI35C_0267): Inorganic pyrophosphatase [K01507; EC 3.6.1.1]

[Compounds on the reference map, across all species]
H2O; ATP; NAD+; NADH; Oxygen; ADP; Orthophosphate; Diphosphate; Succinate; H+; Fumarate; Triphosphate

This pathway is Oxidative phosphorylation - Thermococcus camini.
KEGG pathway tcq00190
Class: Metabolism > Energy metabolism

[Modules complete in this genome]
V/A-type ATPase, prokaryotes (M00159)
